A KEGG organism pathway
Organism: Candidatus Wolbachia massiliensis (Prokaryotes > Bacteria > Alphaproteobacteria > Wolbachia)
The steps and any description are KEGG's general ones. This genome's genes are matched to them by orthology.
Only part of this genome's gene assignments is listed here.

Reaction sequence 1:
(1) L-Proline => (S)-1-Pyrroline-5-carboxylate. L-Proline + Quinone <=> (S)-1-Pyrroline-5-carboxylate + Hydroquinone (R01253, EC 1.5.5.2). Catalysed by RHH-type transcriptional regulator, proline utilization regulon repressor / proline dehydrogenase / delta 1-pyrroline-5-carboxylate dehydrogenase: putA (ID128_03130).
(2) (S)-1-Pyrroline-5-carboxylate <=> L-Glutamate 5-semialdehyde. L-Glutamate 5-semialdehyde <=> (S)-1-Pyrroline-5-carboxylate + H2O (R03314). Non-enzymatic.
(3) L-Glutamate 5-semialdehyde => L-Glutamate. L-Glutamate 5-semialdehyde + NADP+ + H2O <=> L-Glutamate + NADPH + H+ (R13148, EC 1.2.1.88). Catalysed by RHH-type transcriptional regulator, proline utilization regulon repressor / proline dehydrogenase / delta 1-pyrroline-5-carboxylate dehydrogenase: putA.

Further reactions:
- L-Glutamate 5-semialdehyde => L-Glutamate. L-Glutamate 5-semialdehyde + NAD+ + H2O <=> L-Glutamate + NADH + H+ (R00245, EC 1.2.1.88). Catalysed by RHH-type transcriptional regulator, proline utilization regulon repressor / proline dehydrogenase / delta 1-pyrroline-5-carboxylate dehydrogenase: putA.
- (S)-1-Pyrroline-5-carboxylate => L-Glutamate. (S)-1-Pyrroline-5-carboxylate + NAD+ + 2 H2O <=> L-Glutamate + NADH + H+ (R00707, EC 1.2.1.88). Catalysed by RHH-type transcriptional regulator, proline utilization regulon repressor / proline dehydrogenase / delta 1-pyrroline-5-carboxylate dehydrogenase: putA.
- L-4-Hydroxyglutamate semialdehyde => L-erythro-4-Hydroxyglutamate. L-erythro-4-Hydroxyglutamate + NADH + H+ <=> L-4-Hydroxyglutamate semialdehyde + NAD+ + H2O (R05051, EC 1.2.1.88). Catalysed by RHH-type transcriptional regulator, proline utilization regulon repressor / proline dehydrogenase / delta 1-pyrroline-5-carboxylate dehydrogenase: putA.
- L-1-Pyrroline-3-hydroxy-5-carboxylate => L-erythro-4-Hydroxyglutamate. L-1-Pyrroline-3-hydroxy-5-carboxylate + NAD+ + 2 H2O <=> L-erythro-4-Hydroxyglutamate + NADH + H+ (R04444, EC 1.2.1.88). Catalysed by RHH-type transcriptional regulator, proline utilization regulon repressor / proline dehydrogenase / delta 1-pyrroline-5-carboxylate dehydrogenase: putA.
- L-1-Pyrroline-3-hydroxy-5-carboxylate => L-erythro-4-Hydroxyglutamate. L-1-Pyrroline-3-hydroxy-5-carboxylate + NADP+ + 2 H2O <=> L-erythro-4-Hydroxyglutamate + NADPH + H+ (R04445, EC 1.2.1.88). Catalysed by RHH-type transcriptional regulator, proline utilization regulon repressor / proline dehydrogenase / delta 1-pyrroline-5-carboxylate dehydrogenase: putA.

This pathway is Arginine and proline metabolism - Candidatus Wolbachia massiliensis.
KEGG pathway wms00330
Class: Metabolism > Amino acid metabolism

Modules complete in this genome:
- Proline degradation, proline => glutamate (M00970)
